Pathway: Carbon fixation in photosynthetic organisms - Gluconobacter frateurii
KEGG pathway gfa00710
Organism: Gluconobacter frateurii (Prokaryotes > Bacteria > Alphaproteobacteria > Gluconobacter)
Projected from a reference pathway through KEGG orthologs, so not all of it need apply to this organism.
Class: Metabolism > Energy metabolism

[Reductive pentose phosphate cycle (Calvin cycle) (module M00165, partly present)]
1) CO2 + D-Ribulose 1,5-bisphosphate => 3-Phospho-D-glycerate. Reaction R00024. No gene is listed for this step.
2) 3-Phospho-D-glycerate => 3-Phospho-D-glyceroyl phosphate. ATP + 3-Phospho-D-glycerate <=> ADP + 3-Phospho-D-glyceroyl phosphate (R01512, EC 2.7.2.3). Catalysed by phosphoglycerate kinase: MKW11_03280.
3) 3-Phospho-D-glyceroyl phosphate => D-Glyceraldehyde 3-phosphate. D-Glyceraldehyde 3-phosphate + Orthophosphate + NAD+ <=> 3-Phospho-D-glyceroyl phosphate + NADH + H+ (R01061, EC 1.2.1.12). Catalysed by glyceraldehyde 3-phosphate dehydrogenase (phosphorylating): gap (MKW11_03285), gap (MKW11_07440).
4) D-Glyceraldehyde 3-phosphate <=> Glycerone phosphate (R01015, EC 5.3.1.1). Catalysed by triosephosphate isomerase (TIM): tpiA (MKW11_14380).
5) D-Glyceraldehyde 3-phosphate + Glycerone phosphate => D-Fructose 1,6-bisphosphate. D-Fructose 1,6-bisphosphate <=> Glycerone phosphate + D-Glyceraldehyde 3-phosphate (R01068, EC 4.1.2.13). Catalysed by fructose-bisphosphate aldolase, class I: MKW11_04645; fructose-bisphosphate aldolase, class II: fbaA (MKW11_04210).
6) D-Fructose 1,6-bisphosphate => D-Fructose 6-phosphate. D-Fructose 1,6-bisphosphate + H2O <=> D-Fructose 6-phosphate + Orthophosphate (R00762, EC 3.1.3.11). Catalysed by fructose-1,6-bisphosphatase II / sedoheptulose-1,7-bisphosphatase: glpX (MKW11_07820).
7) D-Fructose 6-phosphate + D-Glyceraldehyde 3-phosphate <=> D-Erythrose 4-phosphate + D-Xylulose 5-phosphate (R01067, EC 2.2.1.1). Catalysed by transketolase: tkt (MKW11_08750).
8) D-Erythrose 4-phosphate + Glycerone phosphate => Sedoheptulose 1,7-bisphosphate. Sedoheptulose 1,7-bisphosphate <=> Glycerone phosphate + D-Erythrose 4-phosphate (R01829, EC 4.1.2.13). Catalysed by fructose-bisphosphate aldolase, class I: MKW11_04645; fructose-bisphosphate aldolase, class II: fbaA.
9) From the product of step 7: D-Erythrose 4-phosphate + D-Fructose 6-phosphate => Sedoheptulose 7-phosphate + D-Glyceraldehyde 3-phosphate. Sedoheptulose 7-phosphate + D-Glyceraldehyde 3-phosphate <=> D-Erythrose 4-phosphate + D-Fructose 6-phosphate (R08575, EC 2.2.1.2). Catalysed by transaldolase / glucose-6-phosphate isomerase: MKW11_08755.
10) From the product of step 8: Sedoheptulose 1,7-bisphosphate => Sedoheptulose 7-phosphate. Sedoheptulose 1,7-bisphosphate + H2O <=> Sedoheptulose 7-phosphate + Orthophosphate (R01845, EC 3.1.3.11, 3.1.3.37). Catalysed by fructose-1,6-bisphosphatase II / sedoheptulose-1,7-bisphosphatase: glpX.
11) Sedoheptulose 7-phosphate + D-Glyceraldehyde 3-phosphate <=> D-Ribose 5-phosphate + D-Xylulose 5-phosphate (R01641, EC 2.2.1.1). Catalysed by transketolase: tkt.
12) D-Ribose 5-phosphate <=> D-Ribulose 5-phosphate (R01056, EC 5.3.1.6). Catalysed by ribose 5-phosphate isomerase A: rpiA (MKW11_08775).
13) From the product of step 11: D-Xylulose 5-phosphate => D-Ribulose 5-phosphate. D-Ribulose 5-phosphate <=> D-Xylulose 5-phosphate (R01529, EC 5.1.3.1). Catalysed by ribulose-phosphate 3-epimerase: rpe (MKW11_03675).
14) D-Ribulose 5-phosphate => D-Ribulose 1,5-bisphosphate. Reaction R01523. No gene is listed for this step.

[Further reactions]
Phosphoenolpyruvate => Oxaloacetate. Orthophosphate + Oxaloacetate <=> H2O + Phosphoenolpyruvate + CO2 (R00345, EC 4.1.1.31). Catalysed by phosphoenolpyruvate carboxylase: MKW11_00565.
